# Eucgr.K01542 targets

Organism: Eucalyptus grandis
Source: PlantRegMap
Method: promoter scan with the factor's binding motif, no further support

Genes with the motif in their promoter (178):
Eucgr.A01077, Eucgr.A01641, Eucgr.A02118, Eucgr.A02656, Eucgr.A02663, Eucgr.A02746, Eucgr.A02954, Eucgr.A02992, Eucgr.B00404, Eucgr.B00781, Eucgr.B01514, Eucgr.B01578, Eucgr.B02163, Eucgr.B03105, Eucgr.B03227, Eucgr.B03228, Eucgr.B03244, Eucgr.B03483, Eucgr.B03821, Eucgr.C00070, Eucgr.C00386, Eucgr.C00486, Eucgr.C00672, Eucgr.C00712, Eucgr.C00774,
Eucgr.C01269, Eucgr.C01549, Eucgr.C02046, Eucgr.C02146, Eucgr.C02513, Eucgr.C03197, Eucgr.C04066, Eucgr.D00063, Eucgr.D00228, Eucgr.D00288, Eucgr.D00311, Eucgr.D00696, Eucgr.D01069, Eucgr.D01688, Eucgr.D01765, Eucgr.D02193, Eucgr.D02213, Eucgr.D02576, Eucgr.E00078, Eucgr.E00313, Eucgr.E00410, Eucgr.E00545, Eucgr.E00722, Eucgr.E00744, Eucgr.E01236,
Eucgr.E01516, Eucgr.E01599, Eucgr.E01918, Eucgr.E01919, Eucgr.E03222, Eucgr.E03374, Eucgr.E03424, Eucgr.E03596, Eucgr.E03866, Eucgr.E03957, Eucgr.E04183, Eucgr.E04184, Eucgr.E04187, Eucgr.E04230, Eucgr.E04239, Eucgr.F00092, Eucgr.F00303, Eucgr.F00722, Eucgr.F00724, Eucgr.F00974, Eucgr.F01227, Eucgr.F01703, Eucgr.F01796, Eucgr.F01801, Eucgr.F01852,
Eucgr.F02038, Eucgr.F02237, Eucgr.F02289, Eucgr.F02425, Eucgr.F02719, Eucgr.F02826, Eucgr.F03002, Eucgr.F03334, Eucgr.F03396, Eucgr.F03439, Eucgr.F03509, Eucgr.F04117, Eucgr.F04119, Eucgr.G00082, Eucgr.G00274, Eucgr.G00505, Eucgr.G00606, Eucgr.G01024, Eucgr.G01066, Eucgr.G01523, Eucgr.G01548, Eucgr.G01549, Eucgr.G01550, Eucgr.G01564, Eucgr.G01731,
Eucgr.G01883, Eucgr.G02120, Eucgr.G02217, Eucgr.G03104, Eucgr.G03124, Eucgr.G03244, Eucgr.G03309, Eucgr.G03310, Eucgr.G03314, Eucgr.G03333, Eucgr.G03367, Eucgr.H00021, Eucgr.H00431, Eucgr.H00531, Eucgr.H00630, Eucgr.H00634, Eucgr.H00653, Eucgr.H00982, Eucgr.H01672, Eucgr.H03156, Eucgr.H03595, Eucgr.H03925, Eucgr.H03927, Eucgr.H04150, Eucgr.H04210,
Eucgr.H04508, Eucgr.H04664, Eucgr.H05152, Eucgr.I00104, Eucgr.I00248, Eucgr.I00662, Eucgr.I00805, Eucgr.I00894, Eucgr.I01045, Eucgr.I01412, Eucgr.I01413, Eucgr.I01750, Eucgr.I01978, Eucgr.I02205, Eucgr.I02678, Eucgr.J00148, Eucgr.J00275, Eucgr.J00348, Eucgr.J00458, Eucgr.J00499, Eucgr.J00877, Eucgr.J00914, Eucgr.J01047, Eucgr.J01576, Eucgr.J01628,
Eucgr.J01860, Eucgr.J02511, Eucgr.J02638, Eucgr.J02801, Eucgr.J03029, Eucgr.K00047, Eucgr.K00143, Eucgr.K00454, Eucgr.K00896, Eucgr.K02055, Eucgr.K02270, Eucgr.K02454, Eucgr.K02842, Eucgr.K03145, Eucgr.K03246, Eucgr.K03375, Eucgr.K03479, Eucgr.K03510, Eucgr.L00229, Eucgr.L00364, Eucgr.L00547, Eucgr.L00549, Eucgr.L00600, Eucgr.L02220, Eucgr.L02320,
Eucgr.L03397, Eucgr.L03509, Eucgr.L03711
